Lipopolysaccharide biosynthesis - Bordetella sp. H567
KEGG pathway boh00540
Organism: Bordetella sp. H567 (Prokaryotes > Bacteria > Betaproteobacteria > Bordetella)
Projected from a reference pathway through KEGG orthologs, so not all of it need apply to this organism.
Class: Metabolism > Glycan biosynthesis and metabolism

[KDO2-lipid A biosynthesis, Raetz pathway, LpxL-LpxM type (module M00060, partly present)]
1) UDP-N-acetyl-alpha-D-glucosamine => UDP-3-O-(3-hydroxytetradecanoyl)-N-acetylglucosamine. (3R)-3-Hydroxytetradecanoyl-[acyl-carrier protein] + UDP-N-acetyl-alpha-D-glucosamine <=> Acyl-carrier protein + UDP-3-O-(3-hydroxytetradecanoyl)-N-acetylglucosamine (R04567, EC 2.3.1.129). Catalysed by UDP-N-acetylglucosamine acyltransferase: AKI39_10810.
2) UDP-3-O-(3-hydroxytetradecanoyl)-N-acetylglucosamine => UDP-3-O-(3-hydroxytetradecanoyl)-D-glucosamine. UDP-3-O-(3-hydroxytetradecanoyl)-N-acetylglucosamine + H2O <=> UDP-3-O-(3-hydroxytetradecanoyl)-D-glucosamine + Acetate (R04587, EC 3.5.1.108). Catalysed by UDP-3-O-[3-hydroxymyristoyl] N-acetylglucosamine deacetylase: AKI39_19610.
3) UDP-3-O-(3-hydroxytetradecanoyl)-D-glucosamine => UDP-2,3-bis(3-hydroxytetradecanoyl)glucosamine. UDP-3-O-(3-hydroxytetradecanoyl)-D-glucosamine + (3R)-3-Hydroxytetradecanoyl-[acyl-carrier protein] <=> UDP-2,3-bis(3-hydroxytetradecanoyl)glucosamine + Acyl-carrier protein (R04550, EC 2.3.1.191). Catalysed by UDP-3-O-[3-hydroxymyristoyl] glucosamine N-acyltransferase: AKI39_10800.
4) UDP-2,3-bis(3-hydroxytetradecanoyl)glucosamine => Lipid X. UDP-2,3-bis(3-hydroxytetradecanoyl)glucosamine + H2O <=> UMP + Lipid X (R04549, EC 3.6.1.54). Catalysed by UDP-2,3-diacylglucosamine hydrolase: AKI39_06980.
5) UDP-2,3-bis(3-hydroxytetradecanoyl)glucosamine + Lipid X => Lipid A disaccharide. UDP-2,3-bis(3-hydroxytetradecanoyl)glucosamine + Lipid X <=> UDP + Lipid A disaccharide (R04606, EC 2.4.1.182). Catalysed by lipid-A-disaccharide synthase: AKI39_10815.
6) Lipid A disaccharide => 2,3,2'3'-Tetrakis(3-hydroxytetradecanoyl)-D-glucosaminyl-1,6-beta-D-glucosamine 1,4'-bisphosphate. ATP + Lipid A disaccharide <=> ADP + 2,3,2'3'-Tetrakis(3-hydroxytetradecanoyl)-D-glucosaminyl-1,6-beta-D-glucosamine 1,4'-bisphosphate (R04657, EC 2.7.1.130). Catalysed by tetraacyldisaccharide 4'-kinase: AKI39_15655.
7) 2,3,2'3'-Tetrakis(3-hydroxytetradecanoyl)-D-glucosaminyl-1,6-beta-D-glucosamine 1,4'-bisphosphate => 3-Deoxy-D-manno-octulosonyl-lipid IV(A). 2,3,2'3'-Tetrakis(3-hydroxytetradecanoyl)-D-glucosaminyl-1,6-beta-D-glucosamine 1,4'-bisphosphate + CMP-3-deoxy-D-manno-octulosonate <=> 3-Deoxy-D-manno-octulosonyl-lipid IV(A) + CMP (R04658, EC 2.4.99.12). Catalysed by 3-deoxy-D-manno-octulosonic-acid transferase: AKI39_23590.
8) 3-Deoxy-D-manno-octulosonyl-lipid IV(A) => KDO2-lipid IVA. 3-Deoxy-D-manno-octulosonyl-lipid IV(A) + CMP-3-deoxy-D-manno-octulosonate <=> KDO2-lipid IVA + CMP (R05074, EC 2.4.99.13). Catalysed by 3-deoxy-D-manno-octulosonic-acid transferase: AKI39_23590.
9) KDO2-lipid IVA => Lauroyl-KDO2-lipid IV(A). Dodecanoyl-[acyl-carrier protein] + KDO2-lipid IVA <=> Lauroyl-KDO2-lipid IV(A) + Acyl-carrier protein (R05146, EC 2.3.1.241). Catalysed by Kdo2-lipid IVA lauroyltransferase/acyltransferase: AKI39_23395.
10) Lauroyl-KDO2-lipid IV(A) => KDO2-lipid A. Reaction R05075. No gene is listed for this step.

[Further reactions]
  Lipid IIA => Lipid IIB. Palmitoylphosphatidylcholine + Lipid IIA <=> 2-Acyl-sn-glycero-3-phosphocholine + Lipid IIB (R12206, EC 2.3.1.251). Catalysed by lipid IVA palmitoyltransferase: AKI39_19550.
  2,3,2'3'-Tetrakis(3-hydroxytetradecanoyl)-D-glucosaminyl-1,6-beta-D-glucosamine 1,4'-bisphosphate => Lipid IVB. Palmitoylphosphatidylcholine + 2,3,2'3'-Tetrakis(3-hydroxytetradecanoyl)-D-glucosaminyl-1,6-beta-D-glucosamine 1,4'-bisphosphate <=> 2-Acyl-sn-glycero-3-phosphocholine + Lipid IVB (R12187, EC 2.3.1.251). Catalysed by lipid IVA palmitoyltransferase: AKI39_19550.
  Lipid IVB => Deacyl-lipid IVB. Lipid IVB + H2O <=> Deacyl-lipid IVB + (R)-3-Hydroxymyristic acid (R12198, EC 3.1.1.-). Catalysed by lipid A 3-O-deacylase: AKI39_07635.
  2,3,2'3'-Tetrakis(3-hydroxytetradecanoyl)-D-glucosaminyl-1,6-beta-D-glucosamine 1,4'-bisphosphate => Deacyl-lipid IVA. 2,3,2'3'-Tetrakis(3-hydroxytetradecanoyl)-D-glucosaminyl-1,6-beta-D-glucosamine 1,4'-bisphosphate + H2O <=> Deacyl-lipid IVA + (R)-3-Hydroxymyristic acid (R12199, EC 3.1.1.-). Catalysed by lipid A 3-O-deacylase: AKI39_07635.
  Deacyl-lipid IVA => Deacyl-lipid IVB. Palmitoylphosphatidylcholine + Deacyl-lipid IVA <=> 2-Acyl-sn-glycero-3-phosphocholine + Deacyl-lipid IVB (R12200, EC 2.3.1.251). Catalysed by lipid IVA palmitoyltransferase: AKI39_19550.
  3-Deoxy-D-manno-octulosonyl-lipid IV(A) => 4-O-Phospho-alpha-Kdo-(2->6)-lipid IVA. 3-Deoxy-D-manno-octulosonyl-lipid IV(A) + ATP <=> 4-O-Phospho-alpha-Kdo-(2->6)-lipid IVA + ADP (R09767, EC 2.7.1.166). Catalysed by 3-deoxy-D-manno-octulosonic acid kinase: AKI39_16320.
  KDO2-lipid A => (S)-2-Hydroxymyristate-modified lipid A. KDO2-lipid A + 2-Oxoglutarate + Oxygen <=> (S)-2-Hydroxymyristate-modified lipid A + Succinate + CO2 (R12210, EC 1.14.11.-). Catalysed by beta-hydroxylase: AKI39_06010, AKI39_16240.
  KDO2-lipid A => C16-KDO2-lipid A. Palmitoylphosphatidylcholine + KDO2-lipid A <=> 2-Acyl-sn-glycero-3-phosphocholine + C16-KDO2-lipid A (R12211, EC 2.3.1.251). Catalysed by lipid IVA palmitoyltransferase: AKI39_19550.
  Octadecanoyl-[acyl-carrier protein] + H. pylori KDO2-lipid IVA <=> Stearoyl-KDO2-lipid IVA + Acyl-carrier protein (R12193, EC 2.3.1.-). Catalysed by Kdo2-lipid IVA lauroyltransferase/acyltransferase: AKI39_23395.
  3-Deoxy-D-manno-octulosonyl-lipid IV(A) + CMP-3-deoxy-D-manno-octulosonate <=> Di[3-deoxy-D-manno-octulosonyl]-lipid IV(A) + CMP (R06285, EC 2.4.99.13). Catalysed by 3-deoxy-D-manno-octulosonic-acid transferase: AKI39_23590.

[Other genes on the map]
  AKI39_23595: heptosyltransferase [K02841; EC 2.4.99.23]
  AKI39_16195: heptosyltransferase [K02843; EC 2.4.99.24]
